AGORA2 Achromobacter xylosoxidans NCTC10807: Urea cycle
Organism: Achromobacter xylosoxidans NCTC10807
8 reactions and 15 genes.

1. N-acetylglutamate synthase, EC 2.3.1.1
   Acetyl-CoA + L-glutamate => N-acetyl-L-glutamate(2-) + CoA + H+  (cytosol)
   Genes: Achromobacter_xylosoxidans_NCTC10807__.RAST.CDS.580 or Achromobacter_xylosoxidans_NCTC10807__.RAST.CDS.1897

2. Acetylornithine deacetylase, reversible, EC 3.5.1.14, 3.5.1.16
   N(2)-acetyl-L-ornithine + H2O <=> Acetate + Ornithine  (cytosol)
   Genes: Achromobacter_xylosoxidans_NCTC10807__.RAST.CDS.4319 or Achromobacter_xylosoxidans_NCTC10807__.RAST.CDS.5350 or Achromobacter_xylosoxidans_NCTC10807__.RAST.CDS.3690 or Achromobacter_xylosoxidans_NCTC10807__.RAST.CDS.1442 or Achromobacter_xylosoxidans_NCTC10807__.RAST.CDS.1549

3. ornithine carbamoyltransferase, EC 2.1.3.3
   Carbamoyl phosphate + Ornithine <=> L-citrulline + H+ + phosphate  (cytosol)
   Genes: Achromobacter_xylosoxidans_NCTC10807__.RAST.CDS.1874

4. Ornithine Decarboxylase, EC 4.1.1.17
   H+ + Ornithine => CO2 + Putrescine  (cytosol)
   Genes: Achromobacter_xylosoxidans_NCTC10807__.RAST.CDS.4254 or Achromobacter_xylosoxidans_NCTC10807__.RAST.CDS.5508

5. Spermidine Synthase, EC 2.5.1.16
   S-Adenosylmethioninamine + Putrescine => 5-Methylthioadenosine + H+ + Spermidine  (cytosol)
   Genes: Achromobacter_xylosoxidans_NCTC10807__.RAST.CDS.4720 or Achromobacter_xylosoxidans_NCTC10807__.RAST.CDS.3734

6. N-acetyl-g-glutamyl-phosphate reductase, EC 1.2.1.38
   2-acetamido-5-oxopentanoate + NADP+ + phosphate <=> N-acetyl-L-gamma-glutamyl phosphate(3-) + H+ + NADPH  (cytosol)
   Genes: Achromobacter_xylosoxidans_NCTC10807__.RAST.CDS.680 or Achromobacter_xylosoxidans_NCTC10807__.RAST.CDS.3026

7. Arginase, EC 3.5.3.1
   L-arginine + H2O => Ornithine + Urea  (cytosol)
   Genes: Achromobacter_xylosoxidans_NCTC10807__.RAST.CDS.2790

8. L-Glutamate 5-Semialdehyde Dehydratase (Spontaneous)
   L-Glutamate 5-semialdehyde => 1-Pyrroline-5-carboxylate + H2O + H+  (cytosol)